MapMan bin: DNA damage response > DNA damage sensing and signalling > DNA double-strand break response kinase (ATM)
Species: Arabidopsis thaliana
Database: MapMan bin assignment (PLAZA 5.0)
Identifier: 14.1.1
Parent bin: DNA damage response > DNA damage sensing and signalling

Genes assigned to this bin (1):
- ATM (Serine/Threonine-kinase ATM-like protein)
